Organism: Solanum lycopersicum
Source: MapMan bin assignment (PLAZA 5.0)

Genes assigned to this bin (1):
- LOC101256813 (glyceraldehyde-3-phosphate dehydrogenase GAPCP1, chloroplastic)

MapMan bin: Carbohydrate metabolism > plastidial glycolysis > glyceraldehyde 3-phosphate dehydrogenase
Identifier: 3.12.4
Parent bin: Carbohydrate metabolism > plastidial glycolysis
